# Glycosylphosphatidylinositol (GPI)-anchor biosynthesis - Plecotus auritus (brown big-eared bat)
KEGG pathway pots00563
Organism: Plecotus auritus (brown big-eared bat)
Projected from a reference pathway through KEGG orthologs, so not all of it need apply to this organism.
Only part of this genome's gene assignments is listed here.
Class: Metabolism > Glycan biosynthesis and metabolism

Cell surface proteins can be attached to the cell membrane via the glycolipid structure called glycosylphosphatidylinositol (GPI) anchor. Hundreds of GPI-anchored proteins have been identified in many eukaryotes ranging from protozoa and fungi to mammals. All protein-linked GPI anchors share a common core structure, characterized by the substructure Man (a1-4) GlcN (a1-6) myo-inositol-1P-lipid. Biosynthesis of GPI anchors proceeds in three stages: (i) preassembly of a GPI precursor in the ER membrane, (ii) attachment of the GPI to the C-terminus of a newly synthesized protein in the lumen of the ER, and (iii) lipid remodeling and/or carbohydrate side-chain modifications in the ER and the Golgi. Defects of GPI anchor biosynthesis gene result in a genetic disorder, paroxysmal nocturnal hemoglobinuria.

GPI-anchor remodeling (module M00983, complete in this genome):
Step 1: C22970 => C22971. Reaction R13398.
Step 2: C22971 => C22963. C22971 + H2O <=> C22963 + Ethanolamine phosphate (R13399, EC 3.1.-.-). Catalysed by ethanolamine phosphate phosphodiesterase: MPPE1 (308256857).
Step 3: C22963 => C22964. C22963 + H2O <=> C22964 + Unsaturated fatty acid (R13394, EC 3.1.1.-). Catalysed by post-GPI attachment to proteins factor 3: PGAP3 (308254444).
Step 4: C22964 => C22965. Reaction R13396.

Further reactions:
- 1-Phosphatidyl-D-myo-inositol => (GlcNAc)1 (Ino-P)1. UDP-N-acetyl-D-glucosamine + 1-Phosphatidyl-D-myo-inositol <=> UDP + G00143 (R05916, EC 2.4.1.198). Catalysed by phosphatidylinositol N-acetylglucosaminyltransferase subunit A: PIGA (308239962); phosphatidylinositol N-acetylglucosaminyltransferase subunit H: PIGH (308246839); phosphatidylinositol N-acetylglucosaminyltransferase subunit C: PIGC (308237792); phosphatidylinositol N-acetylglucosaminyltransferase subunit Q: PIGQ (308254408); dolichol phosphate-mannose biosynthesis regulatory protein: AC0HY7_006710 (308239877).
- (GlcNAc)1 (Ino-P)1 => (GlcN)1 (Ino-P)1. G00143 + H2O <=> G00144 + Acetate (R05917, EC 3.5.1.89). Catalysed by N-acetylglucosaminylphosphatidylinositol deacetylase: PIGL (308254652).
- (GlcN)1 (Ino(acyl)-P)1 => (GlcN)1 (Ino(acyl)-P)1 (Man)1. Dolichyl phosphate D-mannose + G00145 <=> Dolichyl phosphate + G00146 (R05919, EC 2.4.1.-). Catalysed by GPI mannosyltransferase 1 subunit X: PIGX (308241273).
- (GlcN)1 (Ino(acyl)-P)1 (Man)1 <=> (GlcN)1 (Ino(acyl)-P)1 (Man)2. G00146 + Dolichyl phosphate D-mannose <=> G13128 + Dolichyl phosphate (R12350, EC 2.4.1.-). Catalysed by GPI mannosyltransferase 2: PIGV (308243010).
- (GlcN)1 (Ino(acyl)-P)1 (Man)2 <=> (GlcN)1 (Ino(acyl)-P)1 (Man)2 (EtN)1 (P)1. G13128 + Phosphatidylethanolamine <=> G00148 + 1,2-Diacyl-sn-glycerol (R12351, EC 2.7.-.-). Catalysed by GPI ethanolamine phosphate transferase 1: PIGN (308256808).
- (GlcN)1 (Ino(acyl)-P)1 (Man)2 (EtN)1 (P)1 => (GlcN)1 (Ino(acyl)-P)1 (Man)3 (EtN)1 (P)1. Dolichyl phosphate D-mannose + G00148 <=> Dolichyl phosphate + G00149 (R05922, EC 2.4.1.-). Catalysed by GPI mannosyltransferase 3: PIGB (308245867).
- (GlcN)1 (Ino(acyl)-P)1 (Man)3 (EtN)1 (P)1 => (GlcN)1 (Ino(acyl)-P)1 (Man)3 (EtN)2 (P)2. Phosphatidylethanolamine + G00149 <=> 1,2-Diacyl-sn-glycerol + G13044 (R08107, EC 2.7.-.-). Catalysed by GPI ethanolamine phosphate transferase 2/3 subunit F: PIGF (308255450).
- (GlcN)1 (Ino(acyl)-P)1 (Man)3 (EtN)2 (P)2 => (GlcN)1 (Ino(acyl)-P)1 (Man)3 (EtN)3 (P)3. Phosphatidylethanolamine + G13044 <=> 1,2-Diacyl-sn-glycerol + G13152 (R12702, EC 2.7.-.-). Catalysed by GPI ethanolamine phosphate transferase 2/3 subunit F: PIGF.
- Dolichyl phosphate D-mannose + (GlcN)1 (Ino(acyl)-P)1 (Man)3 (EtN)1 (P)1 => (GlcN)1 (Ino(acyl)-P)1 (Man)4 (EtN)1 (P)1. Dolichyl phosphate D-mannose + G00149 <=> Dolichyl phosphate + G00140 (R07129, EC 2.4.1.-). Catalysed by GPI mannosyltransferase 4: PIGZ (308243122).
- (GlcN)1 (Ino(acyl)-P)1 (Man)4 (EtN)1 (P)1 + Phosphatidylethanolamine => (GlcN)1 (Ino(acyl)-P)1 (Man)4 (EtN)2 (P)2. Phosphatidylethanolamine + G00140 <=> 1,2-Diacyl-sn-glycerol + G00141 (R05923, EC 2.7.-.-). Catalysed by GPI ethanolamine phosphate transferase 2/3 subunit F: PIGF.
- (GlcN)1 (Ino(acyl)-P)1 (Man)4 (EtN)2 (P)2 + Phosphatidylethanolamine => (GlcN)1 (Ino(acyl)-P)1 (Man)4 (EtN)3 (P)3. Phosphatidylethanolamine + G00141 <=> 1,2-Diacyl-sn-glycerol + G00151 (R05924, EC 2.7.-.-). Catalysed by GPI ethanolamine phosphate transferase 2/3 subunit F: PIGF.
- C22966 => C22967. C22966 + H2O <=> C22967 + Unsaturated fatty acid (R13395, EC 3.1.1.-). Catalysed by post-GPI attachment to proteins factor 3: PGAP3.
- (GlcN)1 (Man)3 (EtN)2 (P)2 (protein)1 (Ino-P)1 => (GalNAc)1 (GlcN)1 (Man)3 (EtN)2 (P)2 (protein)1 (Ino-P)1. UDP-N-acetyl-D-galactosamine + G13046 <=> UDP + G13350 (R13390). Catalysed by post-GPI attachment to proteins factor 4: PGAP4 (308247780).
- (GalNAc)1 (GlcN)1 (Man)3 (EtN)2 (P)2 (protein)1 (Ino-P)1 => (Gal)1 (GalNAc)1 (GlcN)1 (Man)3 (EtN)2 (P)2 (protein)1 (Ino-P)1. UDP-D-galactose + G13350 <=> UDP + G13351 (R13391, EC 2.4.1.62). Catalysed by ganglioside galactosyltransferase: B3GALT4 (308247110).

Other genes on the map:
- GPAA1 (308236685): GPI-anchor transamidase subunit GAA1 [K05289]
- PIGK (308242372): GPI-anchor transamidase subunit K [K05290]
- PIGS (308252969): GPI-anchor transamidase subunit S [K05291]
- PIGT (308255565): GPI-anchor transamidase subunit T [K05292]

Modules complete in this genome:
- GPI-anchor remodeling (M00983)
